A KEGG organism pathway
Organism: Pantoea piersonii (Prokaryotes > Bacteria > Enterobacteria > Pantoea)
The steps and any description are KEGG's general ones. This genome's genes are matched to them by orthology.

## Reaction sequence 1
1. UDP-N-acetyl-alpha-D-glucosamine => UDP-3-O-(3-hydroxytetradecanoyl)-N-acetylglucosamine. (3R)-3-Hydroxytetradecanoyl-[acyl-carrier protein] + UDP-N-acetyl-alpha-D-glucosamine <=> Acyl-carrier protein + UDP-3-O-(3-hydroxytetradecanoyl)-N-acetylglucosamine (R04567, EC 2.3.1.129). Catalysed by UDP-N-acetylglucosamine acyltransferase: lpxA (N5580_14770).
2. UDP-3-O-(3-hydroxytetradecanoyl)-N-acetylglucosamine => UDP-3-O-(3-hydroxytetradecanoyl)-D-glucosamine. UDP-3-O-(3-hydroxytetradecanoyl)-N-acetylglucosamine + H2O <=> UDP-3-O-(3-hydroxytetradecanoyl)-D-glucosamine + Acetate (R04587, EC 3.5.1.108). Catalysed by UDP-3-O-[3-hydroxymyristoyl] N-acetylglucosamine deacetylase: lpxC (N5580_15190).
3. UDP-3-O-(3-hydroxytetradecanoyl)-D-glucosamine => UDP-2,3-bis(3-hydroxytetradecanoyl)glucosamine. UDP-3-O-(3-hydroxytetradecanoyl)-D-glucosamine + (3R)-3-Hydroxytetradecanoyl-[acyl-carrier protein] <=> UDP-2,3-bis(3-hydroxytetradecanoyl)glucosamine + Acyl-carrier protein (R04550, EC 2.3.1.191). Catalysed by UDP-3-O-[3-hydroxymyristoyl] glucosamine N-acyltransferase: lpxD (N5580_14780).
4. UDP-2,3-bis(3-hydroxytetradecanoyl)glucosamine => Lipid X. UDP-2,3-bis(3-hydroxytetradecanoyl)glucosamine + H2O <=> UMP + Lipid X (R04549, EC 3.6.1.54). Catalysed by UDP-2,3-diacylglucosamine hydrolase: lpxH (N5580_13380).
5. UDP-2,3-bis(3-hydroxytetradecanoyl)glucosamine + Lipid X => Lipid A disaccharide. UDP-2,3-bis(3-hydroxytetradecanoyl)glucosamine + Lipid X <=> UDP + Lipid A disaccharide (R04606, EC 2.4.1.182). Catalysed by lipid-A-disaccharide synthase: lpxB (N5580_14765).
6. Lipid A disaccharide => 2,3,2'3'-Tetrakis(3-hydroxytetradecanoyl)-D-glucosaminyl-1,6-beta-D-glucosamine 1,4'-bisphosphate. ATP + Lipid A disaccharide <=> ADP + 2,3,2'3'-Tetrakis(3-hydroxytetradecanoyl)-D-glucosaminyl-1,6-beta-D-glucosamine 1,4'-bisphosphate (R04657, EC 2.7.1.130). Catalysed by tetraacyldisaccharide 4'-kinase: lpxK (N5580_11525).
7. 2,3,2'3'-Tetrakis(3-hydroxytetradecanoyl)-D-glucosaminyl-1,6-beta-D-glucosamine 1,4'-bisphosphate => 3-Deoxy-D-manno-octulosonyl-lipid IV(A). 2,3,2'3'-Tetrakis(3-hydroxytetradecanoyl)-D-glucosaminyl-1,6-beta-D-glucosamine 1,4'-bisphosphate + CMP-3-deoxy-D-manno-octulosonate <=> 3-Deoxy-D-manno-octulosonyl-lipid IV(A) + CMP (R04658, EC 2.4.99.12). Catalysed by 3-deoxy-D-manno-octulosonic-acid transferase: waaA (N5580_17915).
8. 3-Deoxy-D-manno-octulosonyl-lipid IV(A) => KDO2-lipid IVA. 3-Deoxy-D-manno-octulosonyl-lipid IV(A) + CMP-3-deoxy-D-manno-octulosonate <=> KDO2-lipid IVA + CMP (R05074, EC 2.4.99.13). Catalysed by 3-deoxy-D-manno-octulosonic-acid transferase: waaA.
9. KDO2-lipid IVA => Lauroyl-KDO2-lipid IV(A). Dodecanoyl-[acyl-carrier protein] + KDO2-lipid IVA <=> Lauroyl-KDO2-lipid IV(A) + Acyl-carrier protein (R05146, EC 2.3.1.241). Catalysed by Kdo2-lipid IVA lauroyltransferase/acyltransferase: N5580_11030, N5580_21205.
10. Lauroyl-KDO2-lipid IV(A) => KDO2-lipid A. Tetradecanoyl-[acp] + Lauroyl-KDO2-lipid IV(A) <=> KDO2-lipid A + Acyl-carrier protein (R05075, EC 2.3.1.243). Catalysed by lauroyl-Kdo2-lipid IVA myristoyltransferase: lpxM (N5580_07385).

## Further reactions
1-Dephospho-KDO2-lipid A => 1-PEtN-KDO2-lipid A. Phosphatidylethanolamine + 1-Dephospho-KDO2-lipid A <=> Diacylglycerol + 1-PEtN-KDO2-lipid A (R12202, EC 2.7.8.43). Catalysed by lipid A ethanolaminephosphotransferase: eptA (N5580_09675), eptA (N5580_18860), eptA (N5580_19590).
Undecaprenyl phosphate alpha-L-Ara4N + 2,3,2'3'-Tetrakis(3-hydroxytetradecanoyl)-D-glucosaminyl-1,6-beta-D-glucosamine 1,4'-bisphosphate => Lipid IIA. Undecaprenyl phosphate alpha-L-Ara4N + 2,3,2'3'-Tetrakis(3-hydroxytetradecanoyl)-D-glucosaminyl-1,6-beta-D-glucosamine 1,4'-bisphosphate <=> Lipid IIA + di-trans,poly-cis-Undecaprenyl phosphate (R09773, EC 2.4.2.43). Catalysed by 4-amino-4-deoxy-L-arabinose transferase: arnT (N5580_08210).
Lipid IIA => Lipid IIB. Palmitoylphosphatidylcholine + Lipid IIA <=> 2-Acyl-sn-glycero-3-phosphocholine + Lipid IIB (R12206, EC 2.3.1.251). Catalysed by lipid IVA palmitoyltransferase: pagP (N5580_12805).
2,3,2'3'-Tetrakis(3-hydroxytetradecanoyl)-D-glucosaminyl-1,6-beta-D-glucosamine 1,4'-bisphosphate => Lipid IVB. Palmitoylphosphatidylcholine + 2,3,2'3'-Tetrakis(3-hydroxytetradecanoyl)-D-glucosaminyl-1,6-beta-D-glucosamine 1,4'-bisphosphate <=> 2-Acyl-sn-glycero-3-phosphocholine + Lipid IVB (R12187, EC 2.3.1.251). Catalysed by lipid IVA palmitoyltransferase: pagP.
Undecaprenyl phosphate alpha-L-Ara4N + Lipid IVB => Lipid IIB. Undecaprenyl phosphate alpha-L-Ara4N + Lipid IVB <=> Lipid IIB + di-trans,poly-cis-Undecaprenyl phosphate (R12207, EC 2.4.2.43). Catalysed by 4-amino-4-deoxy-L-arabinose transferase: arnT.
Deacyl-lipid IVA => Deacyl-lipid IVB. Palmitoylphosphatidylcholine + Deacyl-lipid IVA <=> 2-Acyl-sn-glycero-3-phosphocholine + Deacyl-lipid IVB (R12200, EC 2.3.1.251). Catalysed by lipid IVA palmitoyltransferase: pagP.
KDO2-lipid IVA => (9Z)-Hexadec-9-enoyl-KDO2-lipid IV(A). Hexadecenoyl-[acyl-carrier protein] + KDO2-lipid IVA <=> (9Z)-Hexadec-9-enoyl-KDO2-lipid IV(A) + Acyl-carrier protein (R10906, EC 2.3.1.242). Catalysed by KDO2-lipid IV(A) palmitoleoyltransferase: lpxP (N5580_17990).
(9Z)-Hexadec-9-enoyl-KDO2-lipid IV(A) => Palmitoleoyl-myristoyl-KDO2-lipid A. Tetradecanoyl-[acp] + (9Z)-Hexadec-9-enoyl-KDO2-lipid IV(A) <=> Palmitoleoyl-myristoyl-KDO2-lipid A + Acyl-carrier protein (R12197, EC 2.3.1.243). Catalysed by lauroyl-Kdo2-lipid IVA myristoyltransferase: lpxM.
Undecaprenyl phosphate alpha-L-Ara4N + KDO2-lipid A => alpha-Kdo-(2->4)-alpha-Kdo-(2->6)-[4-P-L-Ara4N]-lipid A. KDO2-lipid A + Undecaprenyl phosphate alpha-L-Ara4N <=> alpha-Kdo-(2->4)-alpha-Kdo-(2->6)-[4-P-L-Ara4N]-lipid A + di-trans,poly-cis-Undecaprenyl phosphate (R09781, EC 2.4.2.43). Catalysed by 4-amino-4-deoxy-L-arabinose transferase: arnT.
KDO2-lipid A => KDO2-lipid A 1-diphosphate. di-trans,poly-cis-Undecaprenyl diphosphate + KDO2-lipid A <=> di-trans,poly-cis-Undecaprenyl phosphate + KDO2-lipid A 1-diphosphate (R11186, EC 2.7.4.29). Catalysed by Kdo2-lipid A phosphotransferase: N5580_05725.
KDO2-lipid A => PEtN-KDO2-lipid A. Phosphatidylethanolamine + KDO2-lipid A <=> 1,2-Diacyl-sn-glycerol + PEtN-KDO2-lipid A (R11204, EC 2.7.8.42). Catalysed by KDO II ethanolaminephosphotransferase: eptB (N5580_17645).
KDO2-lipid A => KDO2-lipid A 1-(2-aminoethyl diphosphate). Phosphatidylethanolamine + KDO2-lipid A <=> Diacylglycerol + KDO2-lipid A 1-(2-aminoethyl diphosphate) (R11555, EC 2.7.8.43). Catalysed by lipid A ethanolaminephosphotransferase: eptA.
KDO2-lipid A 1-(2-aminoethyl diphosphate) => KDO2-lipid A 1,4'-bis(2-aminoethyl diphosphate). Phosphatidylethanolamine + KDO2-lipid A 1-(2-aminoethyl diphosphate) <=> Diacylglycerol + KDO2-lipid A 1,4'-bis(2-aminoethyl diphosphate) (R11557, EC 2.7.8.43). Catalysed by lipid A ethanolaminephosphotransferase: eptA.
KDO2-lipid A => (S)-2-Hydroxymyristate-modified lipid A. KDO2-lipid A + 2-Oxoglutarate + Oxygen <=> (S)-2-Hydroxymyristate-modified lipid A + Succinate + CO2 (R12210, EC 1.14.11.-). Catalysed by beta-hydroxylase: lpxO (N5580_13995).
KDO2-lipid A => C16-KDO2-lipid A. Palmitoylphosphatidylcholine + KDO2-lipid A <=> 2-Acyl-sn-glycero-3-phosphocholine + C16-KDO2-lipid A (R12211, EC 2.3.1.251). Catalysed by lipid IVA palmitoyltransferase: pagP.
Octadecanoyl-[acyl-carrier protein] + H. pylori KDO2-lipid IVA <=> Stearoyl-KDO2-lipid IVA + Acyl-carrier protein (R12193, EC 2.3.1.-). Catalysed by Kdo2-lipid IVA lauroyltransferase/acyltransferase: N5580_11030, N5580_21205.
3-Deoxy-D-manno-octulosonyl-lipid IV(A) + CMP-3-deoxy-D-manno-octulosonate <=> Di[3-deoxy-D-manno-octulosonyl]-lipid IV(A) + CMP (R06285, EC 2.4.99.13). Catalysed by 3-deoxy-D-manno-octulosonic-acid transferase: waaA.

## Other genes on the map
rfaC (N5580_17865): lipopolysaccharide heptosyltransferase RfaC [K02841; EC 2.4.99.23]
rfaF (N5580_17870): ADP-heptose--LPS heptosyltransferase RfaF [K02843; EC 2.4.99.24]
rfaQ (N5580_17905): putative lipopolysaccharide heptosyltransferase III [K02849; EC 2.4.99.25]
N5580_17900: glycosyltransferase [K19354; EC 2.4.1.-]
N5580_17910: glycosyltransferase family 4 protein [K02844; EC 2.4.1.-]

The pathway described above: Lipopolysaccharide biosynthesis - Pantoea piersonii
KEGG pathway kpie00540
Class: Metabolism > Glycan biosynthesis and metabolism

Lipopolysaccharide (LPS) is the major component of the outer membrane of Gram-negative bacteria consisting of three domains: a hydrophobic anchor called lipid A, a non-repeating core oligosaccharide (OS) and a repetitive glycan polymer called O-antigen or O-polysaccharide (O-PS). The enzymes for the biosynthesis of lipid A are well conserved among Gram-negative bacterial species. The core OS connecting lipid A with O-antigen is divided into inner and outer parts. Five core types, K-12 and R1-R4, are identified in Escherichia coli, with the common inner part composed of Kdo (ketodeoxyoctulosonic acid) and Hep (heptose) residues and the outer part made of various sugar residues. O-antigen is the most variable part used for serotyping of pathogenic Escherichia coli, where about 170 types are known. All three domains are involved in toxicity, pathogenicity, antimicrobial resistance and other activities.

## Modules complete in this genome
KDO2-lipid A biosynthesis, Raetz pathway, LpxL-LpxM type (M00060)
